Pathway: Ribosome - Luminiphilus sp. nBUS_16
KEGG pathway lun03010
Organism: Luminiphilus sp. nBUS_16 (Prokaryotes > Bacteria > other Gammaproteobacteria > Cellvibrionales)
The steps and any description are KEGG's general ones. This genome's genes are matched to them by orthology.
Only part of this genome's gene assignments is listed here.
Class: Genetic Information Processing > Translation

Genes:
* rplK (ACMAY6_02820): large subunit ribosomal protein L11 [K02867]
* rplX (ACMAY6_02935): large subunit ribosomal protein L24 [K02895]
* rpmB (ACMAY6_15345): large subunit ribosomal protein L28 [K02902]
* rpmG (ACMAY6_15340): large subunit ribosomal protein L33 [K02913]
* rpmJ (ACMAY6_02985): large subunit ribosomal protein L36 [K02919]
* rpsS (ACMAY6_02900): small subunit ribosomal protein S19 [K02965]
